A KEGG organism pathway
Organism: Rhodopirellula baltica (Prokaryotes > Bacteria > Planctomycetota > Rhodopirellula)
Projected from a reference pathway through KEGG orthologs, so not all of it need apply to this organism.

## Reaction sequence 1 (genes listed for only part of it)
(1) D-Erythrose 4-phosphate <=> 4-Phospho-D-erythronate. Reaction R01825. No gene is listed for this step.
(2) 4-Phospho-D-erythronate <=> 2-Oxo-3-hydroxy-4-phosphobutanoate. Reaction R04210. No gene is listed for this step.
(3) 2-Oxo-3-hydroxy-4-phosphobutanoate <=> O-Phospho-4-hydroxy-L-threonine. O-Phospho-4-hydroxy-L-threonine + 2-Oxoglutarate <=> 2-Oxo-3-hydroxy-4-phosphobutanoate + L-Glutamate (R05085, EC 2.6.1.52). Catalysed by phosphoserine aminotransferase: serC (RB6246).
(4) O-Phospho-4-hydroxy-L-threonine => 2-Amino-3-oxo-4-phosphonooxybutyrate. O-Phospho-4-hydroxy-L-threonine + NAD+ <=> 2-Amino-3-oxo-4-phosphonooxybutyrate + NADH + H+ (R05681, EC 1.1.1.262). Catalysed by 4-hydroxythreonine-4-phosphate dehydrogenase: pdxA (RB7885).
(5) 2-Amino-3-oxo-4-phosphonooxybutyrate => 3-Amino-2-oxopropyl phosphate. 2-Amino-3-oxo-4-phosphonooxybutyrate <=> 3-Amino-2-oxopropyl phosphate + CO2 (R07406, EC 1.1.1.262). Catalysed by 4-hydroxythreonine-4-phosphate dehydrogenase: pdxA.
(6) 3-Amino-2-oxopropyl phosphate => Pyridoxine phosphate. 3-Amino-2-oxopropyl phosphate + 1-Deoxy-D-xylulose 5-phosphate <=> Pyridoxine phosphate + Orthophosphate + 2 H2O (R05838, EC 2.6.99.2). Catalysed by pyridoxine 5-phosphate synthase: pdxJ (RB536).
(7) Pyridoxine phosphate => Pyridoxal phosphate. Pyridoxine phosphate + Oxygen <=> Hydrogen peroxide + Pyridoxal phosphate (R00278, EC 1.4.3.5). Catalysed by pyridoxamine 5'-phosphate oxidase: pdxH (RB10006).

## Further reactions
- O-Phospho-4-hydroxy-L-threonine => 4-Hydroxy-L-threonine. O-Phospho-4-hydroxy-L-threonine + H2O <=> 4-Hydroxy-L-threonine + Orthophosphate (R05086, EC 4.2.3.1). Catalysed by threonine synthase: thrC (RB10894).
- Pyridoxine <=> Pyridoxal. Pyridoxine + Oxygen <=> Pyridoxal + Hydrogen peroxide (R01711, EC 1.4.3.5). Catalysed by pyridoxamine 5'-phosphate oxidase: pdxH.
- Pyridoxamine phosphate => Pyridoxal phosphate. Pyridoxamine phosphate + H2O + Oxygen <=> Pyridoxal phosphate + Ammonia + Hydrogen peroxide (R00277, EC 1.4.3.5). Catalysed by pyridoxamine 5'-phosphate oxidase: pdxH.
- Pyridoxamine <=> Pyridoxal. Pyridoxamine + H2O + Oxygen <=> Pyridoxal + Ammonia + Hydrogen peroxide (R01710, EC 1.4.3.5). Catalysed by pyridoxamine 5'-phosphate oxidase: pdxH.

This pathway is Vitamin B6 metabolism - Rhodopirellula baltica.
KEGG pathway rba00750
Class: Metabolism > Metabolism of cofactors and vitamins
